TRNA-queuosine biosynthesis in Salinarimonas soli

Class: tRNA modification. Proteins placed by automatic annotation (unreviewed entries).

Member: preQ1 synthase (EC 1.7.1.13). Genes: queF (F0L46_12030, A0A5B2VDH3)
  7-aminomethyl-7-carbaguanine + 2 NADP(+) = 7-cyano-7-carbaguanine + 2 NADPH + 3 H(+) [RHEA:13409]
Member: tRNA-guanosine(34) preQ1 transglycosylase (EC 2.4.2.29). Genes: tgt (F0L46_20485, A0A5B2VAK6)
  7-aminomethyl-7-carbaguanine + guanosine(34) in tRNA = 7-aminomethyl-7-carbaguanosine(34) in tRNA + guanine [RHEA:24104]
Member: S-adenosylmethionine:tRNA ribosyltransferase-isomerase (EC 2.4.99.17). Genes: queA (F0L46_20480, A0A5B2V9K0)
  7-aminomethyl-7-carbaguanosine(34) in tRNA + S-adenosyl-L-methionine = epoxyqueuosine(34) in tRNA + adenine + L-methionine + 2 H(+) [RHEA:32155]
Member: epoxyqueuosine reductase (EC 1.17.99.6). Genes: queG (F0L46_03685, A0A5B2VVW0)
  epoxyqueuosine(34) in tRNA + AH2 = queuosine(34) in tRNA + A + H2O [RHEA:32159]
